# Fluorobenzoate degradation - Chondromyces crocatus
KEGG pathway ccro00364
Organism: Chondromyces crocatus (Prokaryotes > Bacteria > Myxococcota > Chondromyces)
Projected from a reference pathway through KEGG orthologs, so not all of it need apply to this organism.
Class: Metabolism > Xenobiotics biodegradation and metabolism

## Reactions
- 5-Fluoromuconolactone => 2-Maleylacetate. 5-Fluoromuconolactone + H2O <=> 2-Maleylacetate + Hydrofluoric acid (R08120, EC 3.1.1.45). Catalysed by carboxymethylenebutenolidase: CMC5_072730, CMC5_056970, CMC5_017510, CMC5_000480, CMC5_018940.
- 4-Fluoromuconolactone => 2-Maleylacetate. 4-Fluoromuconolactone + H2O <=> 2-Maleylacetate + Hydrofluoric acid (R08121, EC 3.1.1.45). Catalysed by carboxymethylenebutenolidase: CMC5_072730, CMC5_056970, CMC5_017510, CMC5_000480, CMC5_018940.
